Organism: Dioscorea dumetorum
Source: MapMan bin assignment (PLAZA 5.0)

Genes assigned to this bin (2):
- DDU272G0165
- DDU305G0007

MapMan bin: Protein translocation > peroxisome > importomer translocation system > receptor export system > Pex1-Pex6 subcomplex > component Pex6
Identifier: 23.4.1.5.1.2
Parent bin: Protein translocation > peroxisome > importomer translocation system > receptor export system > Pex1-Pex6 subcomplex
